Organism: Homo sapiens
Evidence: text mining, prediction, high-throughput screens or automatic expansion of pathway diagrams; not curated as such by hand

Text-mined or predicted regulation:
1. Transcription factors without a cited paper, each regulates transcription of [this gene product]: CEBPA, CTCF, FOS, FOXA1, HNF4A, TFAP2C, TP53 [PAZAR, DoRothEA confidence D]

Intercellular roles and location: intracellular

Target: GOLGA6L2
Identifier: Q8N9W4
Protein name: Golgin subfamily A member 6-like protein 2